linoleate biosynthesis I (plants)

Organism: Linum usitatissimum
Source: FlaxCyc enzyme list, placed on PMN pathways by enzyme name (computationally predicted pathway/genome database)

Identifier: PWY-5995
Pathway class: Linoleate Biosynthesis
Linked pathways: oleoyl-CoA -> oleate biosynthesis I (plants); a [glycerolipid]-linoleate -> α-linolenate biosynthesis I (plants and red algae)
Evidence in the reference record: curator inference

Summary (from the reference record of this pathway):
Linoleate (18:2) is a polyunsaturated fatty acid that is abundant in many vegetable oils, especially safflower and sunflower oils. It is an essential dietary requirement for all mammals that lack the delta12 desaturase that produces it. Linolenate (18:3), a further desaturated form from linoleate is the precursor of plant hormone jasmonic acids. Linoleate is derived from oleate (18:1). The second double bound was inserted after oleate is attached to lipids (see glycolipid desaturation, phospholipid desaturation). As depicted here, free oleate after released from oleoyl-[acp], is activated as oleoyl-CoA. Oleoyl-CoA is then incorporated into lipids and is further desaturated to linoleoyl groups.

Reaction steps:
1. oleoyl-CoA + a glycerolipid <=> a [glycerolipid]-oleate + coenzyme A (EC 2.3.1.23; RXN-9670)
   no enzyme is linked to this step in the database
2. a [glycerolipid]-oleate + 2 reduced ferredoxin [iron-sulfur] cluster + dioxygen + 2 H+ => a [glycerolipid]-linoleate + 2 oxidized ferredoxin [iron-sulfur] cluster + 2 H2O (EC 1.14.19.23; RXN-16036)
   no enzyme is linked to this step in the database
3. a [glycerolipid]-oleate + 2 ferrocytochrome b5 + dioxygen + 2 H+ => a [glycerolipid]-linoleate + 2 ferricytochrome b5 + 2 H2O (EC 1.14.19.22; RXN-9669)
   enzyme: oleoyl-lipid 12-desaturase, encoded by LUS10036613.G, LUS10004178.G, LUS10004180.G, LUS10004181.G, LUS10029283.G, LUS10012007.G, LUS10035831.G, LUS10021045.G, LUS10021046.G, LUS10021048.G, LUS10021050.G, LUS10021047.G
   follows step 1
4. a [glycerolipid]-linoleate + coenzyme A => linoleoyl-CoA + a glycerolipid (EC 2.3.1.23; RXN-16045)
   no enzyme is linked to this step in the database
   follows step 2

Genes (12): LUS10036613.G, LUS10004178.G, LUS10004180.G, LUS10004181.G, LUS10029283.G, LUS10012007.G, LUS10035831.G, LUS10021045.G, LUS10021046.G, LUS10021048.G, LUS10021050.G, LUS10021047.G
